Ethylene biosynthesis from methionine

Organism: Chenopodium quinoa
Source: Plant Reactome R-CQI-1119334; GO: ethylene biosynthetic process (GO:0009693)

Inferred computationally, by protein orthology, from the curated rice pathway; names of forms and residue numbers follow that pathway's proteins.

Parent pathway: Ethylene biosynthesis and signaling

Steps in order:

(1) Methionine adenosyltransferase
Equation: L-Met + ATP + H2O → AdoMet + Pi + PPi
Location: cytosol
Catalysed by: Homologues of S-adenosylmethionine synthetase (LOC_OS05G04510.1), methionine adenosyltransferase activity (EC 2.5.1.6)
Where:
  L-Met = L-methionine zwitterion
  AdoMet = S-adenosyl-L-methionine zwitterion
  Homologues of S-adenosylmethionine synthetase (LOC_OS05G04510.1) = any of AUR62024564, AUR62011730
Follows, from another pathway: 5-methyltetrahydropteroyltriglutamate--homocysteine S-methyltransferase (in S-adenosyl-L-methionine cycle)
Next: step 2

(2) 1-aminocyclopropane-1-carboxylate synthase
Equation: AdoMet → 5'-methylthioadenosine + 1-aminocyclopropane-1-carboxylate
Location: cytosol
Catalysed by: aminocyclopropane carboxylate synthetase, 1-aminocyclopropane-1-carboxylate synthase activity (EC 4.4.1.14)
Where:
  5'-methylthioadenosine = 5'-S-methyl-5'-thioadenosine
  1-aminocyclopropane-1-carboxylate = 1-aminocyclopropanecarboxylic acid
  aminocyclopropane carboxylate synthetase = any of Homologues of aminocyclopropane carboxylate synthase (LOC_OS04G48850.1), Homologues of aminocyclopropane carboxylase synthase (LOC_OS01G09700.1), Homologues of aminocyclopropane carboxylase synthase (LOC_OS03G51740.1)
  Homologues of aminocyclopropane carboxylate synthase (LOC_OS04G48850.1) = any of AUR62004409, LOC110731584
  Homologues of aminocyclopropane carboxylase synthase (LOC_OS01G09700.1) = any of LOC110716943, LOC110716696
  Homologues of aminocyclopropane carboxylase synthase (LOC_OS03G51740.1) = any of LOC110681722, LOC110685603
Next: step 3
Leads on, in another pathway, to: Methylthioadenosine nucleosidase (in Methionine salvage pathway)

(3) 1-aminocyclopropane-1-carboxylate oxidase
Equation: 1-aminocyclopropane-1-carboxylate + AscH- + O2 → CO2 + H2O + L-dehydro-ascorbate + ethylene + HCN
Location: cytosol
Catalysed by: Homologues of 1-aminocyclopropane-1-carboxylate oxidase protein (LOC_OS09G27820.1), 1-aminocyclopropane-1-carboxylate oxidase activity (EC 1.14.17.4)
Where:
  AscH- = L-ascorbate
  ethylene = ethene
  HCN = hydrogen cyanide
  Homologues of 1-aminocyclopropane-1-carboxylate oxidase protein (LOC_OS09G27820.1) = any of LOC110731284, LOC110701957

Members (10): AUR62004409, AUR62011730, AUR62024564, LOC110681722, LOC110685603, LOC110701957, LOC110716696, LOC110716943, LOC110731284, LOC110731584